AGORA2 Bordetella hinzii F582: Pyruvate metabolism
Organism: Bordetella hinzii F582
17 reactions and 36 genes.

- Aminoacetaldehyde + H2O + NAD+ ⇌ Glycine + 2 H+ + NADH in the cytosol. aldehyde dehydrogenase (aminoacetaldehyde, nad[c]) (EC 1.2.1.3), encoded by Bordetella_hinzii_F582__.RAST.CDS.2094 or Bordetella_hinzii_F582__.RAST.CDS.2273 or Bordetella_hinzii_F582__.RAST.CDS.1998 or Bordetella_hinzii_F582__.RAST.CDS.2942 or Bordetella_hinzii_F582__.RAST.CDS.1590 or Bordetella_hinzii_F582__.RAST.CDS.4547 or Bordetella_hinzii_F582__.RAST.CDS.2232 or Bordetella_hinzii_F582__.RAST.CDS.3632 or Bordetella_hinzii_F582__.RAST.CDS.457 or Bordetella_hinzii_F582__.RAST.CDS.2475.
- Acetaldehyde + CoA + NAD+ ⇌ Acetyl-CoA + H+ + NADH in the cytosol. acetaldehyde dehydrogenase (acetylating) (EC 1.2.1.10), encoded by Bordetella_hinzii_F582__.RAST.CDS.1999.
- Acetyl-CoA + Carboxybiotin-carboxyl-carrier protein → Holocarboxylase (biotin covalent bound to Lys residue of apoC) + Malonyl-CoA in the cytosol. Acetyl-CoA:carbon-dioxide ligase (ADP-forming) (EC 6.4.1.2), encoded by Bordetella_hinzii_F582__.RAST.CDS.1216 and Bordetella_hinzii_F582__.RAST.CDS.3295.
- Acetyl-CoA + phosphate ⇌ Acetyl phosphate + CoA in the cytosol. phosphotransacetylase (EC 2.3.1.8), encoded by Bordetella_hinzii_F582__.RAST.CDS.1480.
- Acetate + ATP ⇌ Acetyl phosphate + ADP in the cytosol. acetate kinase (EC 2.7.2.1), encoded by Bordetella_hinzii_F582__.RAST.CDS.1479.
- Acetyl phosphate + H2O → Acetate + H+ + phosphate in the cytosol. acylphosphatase (2) (EC 3.6.1.7), encoded by Bordetella_hinzii_F582__.RAST.CDS.4578.
- CO2 + NADH + Succinyl-CoA → 2-Oxoglutarate + CoA + NAD+ in the cytosol. 2-Oxogluterate synthase (EC 1.2.4.2, 1.8.1.4, 2.3.1.61), encoded by Bordetella_hinzii_F582__.RAST.CDS.3199 or Bordetella_hinzii_F582__.RAST.CDS.3197 or Bordetella_hinzii_F582__.RAST.CDS.3198.
- D-Glyceraldehyde + H+ + NADH ⇌ Glycerol + NAD+ in the cytosol. alcohol dehydrogenase (glycerol) (EC 1.1.1.1), encoded by Bordetella_hinzii_F582__.RAST.CDS.4319 or Bordetella_hinzii_F582__.RAST.CDS.121 or Bordetella_hinzii_F582__.RAST.CDS.2358 or Bordetella_hinzii_F582__.RAST.CDS.1999 or Bordetella_hinzii_F582__.RAST.CDS.693.
- H2O + (S)-lactaldehyde + NAD+ → 2 H+ + L-lactate + NADH in the cytosol. Lactaldehyde Dehydrogenase (EC 1.2.1.22), encoded by Bordetella_hinzii_F582__.RAST.CDS.301 or Bordetella_hinzii_F582__.RAST.CDS.1137.
- 2 Ferricytochrome c + L-lactate → 2 Ferrocytochrome C + 2 H+ + Pyruvate in the cytosol. L-Lactate dehydrogenase, irreversible, encoded by Bordetella_hinzii_F582__.RAST.CDS.2270 or Bordetella_hinzii_F582__.RAST.CDS.2361 or Bordetella_hinzii_F582__.RAST.CDS.4577.
- L-lactate + Ubiquinone-8 → Pyruvate + Ubiquinol-8 in the cytosol. L-Lactate dehydrogenase (ubiquinone) (EC 1.1.2.3), encoded by Bordetella_hinzii_F582__.RAST.CDS.2270 or Bordetella_hinzii_F582__.RAST.CDS.2361 or Bordetella_hinzii_F582__.RAST.CDS.4577.
- L-lactate + Menaquinone 8 → Menaquinol 8 + Pyruvate in the cytosol. L-Lactate dehydrogenase (menaquinone) (EC 1.1.2.3), encoded by Bordetella_hinzii_F582__.RAST.CDS.4577 or Bordetella_hinzii_F582__.RAST.CDS.2361 or Bordetella_hinzii_F582__.RAST.CDS.2270.
- L-malate + NADP+ → CO2 + NADPH + Pyruvate in the cytosol. Malic Enzyme (NADP) (EC 1.1.1.40), encoded by Bordetella_hinzii_F582__.RAST.CDS.4607 or Bordetella_hinzii_F582__.RAST.CDS.3202 or Bordetella_hinzii_F582__.RAST.CDS.1470.
- Dihydroxyacetone phosphate → methylglyoxal + phosphate in the cytosol. Methylglyoxal Synthase (EC 4.2.3.3), encoded by Bordetella_hinzii_F582__.RAST.CDS.1925.
- Reduced glutathione + methylglyoxal → (R)-S-lactoylglutathionate(1-) in the cytosol. Lactoylglutathione Lyase (EC 4.4.1.5), encoded by Bordetella_hinzii_F582__.RAST.CDS.3826 or Bordetella_hinzii_F582__.RAST.CDS.836.
- H2O + (R)-S-lactoylglutathionate(1-) → Reduced glutathione + H+ + D-lactate in the cytosol. Hydroxyacylglutathione Hydrolase (EC 3.1.2.6), encoded by Bordetella_hinzii_F582__.RAST.CDS.3989.
- H+ + Oxaloacetate + phosphate ⇌ CO2 + H2O + Phosphoenolpyruvate in the cytosol. phosphoenolpyruvate carboxylase, reversible (EC 4.1.1.31), encoded by Bordetella_hinzii_F582__.RAST.CDS.371.